RNA polymerase in Sphaerochaeta pleomorpha Grapes

Genome GCF_000236685.1 (Spirochaetota); 7 of 16 orthologous groups present.

- RpoA, DNA-directed RNA polymerase, alpha subunit/40 kD subunit (COG0202): SPIGRAPES_RS10755 (WP_014270776.1, 350 aa)
- RpoB, DNA-directed RNA polymerase, beta subunit/140 kD subunit (COG0085): SPIGRAPES_RS10605 (WP_014270745.1, 1172 aa)
- RpoC, DNA-directed RNA polymerase, beta' subunit/160 kD subunit (COG0086): SPIGRAPES_RS10610 (WP_014270746.1, 1427 aa)
- RpoD, DNA-directed RNA polymerase, sigma subunit (sigma70/sigma32) (COG0568): SPIGRAPES_RS02205 (WP_014269151.1, 685 aa), SPIGRAPES_RS02730 (WP_041384896.1, 293 aa)
- RpoE, DNA-directed RNA polymerase specialized sigma subunit, sigma24 family (COG1595): SPIGRAPES_RS00545 (WP_014268824.1, 172 aa)
- RpoN, DNA-directed RNA polymerase specialized sigma subunit, sigma54 homolog (COG1508): SPIGRAPES_RS06095 (WP_014269894.1, 468 aa)
- RPC10, DNA-directed RNA polymerase, subunit RPC12/RpoP, contains C4-type Zn-finger (COG1996): SPIGRAPES_RS06255 (WP_014269922.1, 410 aa)
Not found in this genome: RpoE (COG3343), RpoEps (COG5503), RpoF (COG1460), RpoZ (COG1758), FliA (COG1191), RPB5 (COG2012), RPB7 (COG1095), RPB9 (COG1594), RPB11 (COG1761)
